Clusters of the STRING functional association network
Organism: Alteromonas mediterranea

Mixed, incl. Ligand-gated channel activity, and Domain of unknown function DUF3369: AMJ84610.1, AMJ81586.1, AMJ82115.1, AMJ82323.1, AMJ84404.1
Mostly uncharacterized, incl. Protein of unknown function DUF3192, and Response to mercury ion: AMJ81383.1, AMJ81559.1, AMJ81773.1, AMJ81779.1, AMJ81780.1, AMJ81804.1, AMJ81805.1, AMJ81811.1, AMJ81812.1, AMJ82662.1, AMJ82851.1, AMJ82852.1, AMJ82853.1, AMJ82854.1, rlmL, AMJ82858.1, AMJ82859.1, AMJ82860.1, AMJ83092.1, AMJ83093.1, AMJ83094.1, AMJ83095.1, AMJ83096.1, AMJ83480.1
Mostly uncharacterized, incl. Protein of unknown function DUF3192, and Response to mercury ion: AMJ81383.1, AMJ81559.1, AMJ81773.1, AMJ81779.1, AMJ81780.1, AMJ81804.1, AMJ81805.1, AMJ81811.1, AMJ81812.1, AMJ82662.1, AMJ82851.1, AMJ82852.1, AMJ82853.1, AMJ82854.1, rlmL, AMJ82858.1, AMJ82859.1, AMJ82860.1, AMJ83480.1
Mixed, incl. Protein of unknown function DUF3192, and Response to mercury ion: AMJ81383.1, AMJ81559.1, AMJ81773.1, AMJ81779.1, AMJ81780.1, AMJ81804.1, AMJ81805.1, AMJ81811.1, AMJ81812.1, AMJ82662.1, AMJ83480.1
Mixed, incl. Protein of unknown function DUF3192, and Acetyltransferase (GNAT) family: AMJ81559.1, AMJ81773.1, AMJ81811.1, AMJ81812.1, AMJ82662.1
Mixed, incl. rRNA (guanine-N7)-methylation, and Valyl-tRNA synthetase, tRNA-binding arm superfamily: AMJ82851.1, AMJ82852.1, AMJ82853.1, AMJ82854.1, rlmL, AMJ82858.1, AMJ82859.1, AMJ82860.1
Mixed, incl. Chromosome segregation: AMJ83092.1, AMJ83093.1, AMJ83094.1, AMJ83095.1, AMJ83096.1
Aminoacyl-tRNA synthetase: argS, asnS, pheS, pheT, leuS, glnS, metG, ileS, proS, tyrS, AMJ84223.1
Mostly uncharacterized, incl. Peptidoglycan binding, and Biological process involved in symbiotic interaction: AMJ80952.1, AMJ80956.1, yihI, AMJ81338.1, AMJ81395.1, AMJ84638.1, AMJ81766.1, AMJ81767.1, AMJ81813.1, AMJ81814.1, AMJ82315.1, AMJ82520.1, AMJ82609.1, AMJ82713.1, AMJ82769.1, AMJ82812.1, AMJ82943.1, AMJ82944.1, AMJ82945.1, AMJ82948.1, AMJ83003.1, AMJ83051.1, AMJ83068.1, AMJ83189.1, AMJ83190.1, truA, AMJ83194.1, AMJ83265.1, AMJ83472.1, AMJ84792.1, AMJ84804.1, AMJ84198.1
Mostly uncharacterized, incl. Biological process involved in symbiotic interaction, and Enzyme activator activity: AMJ80952.1, AMJ80956.1, yihI, AMJ81338.1, AMJ81395.1, AMJ84638.1, AMJ81766.1, AMJ81767.1, AMJ81813.1, AMJ81814.1, AMJ82315.1, AMJ82520.1, AMJ82609.1, AMJ82713.1, AMJ82769.1, AMJ82812.1, AMJ82943.1, AMJ83003.1, AMJ83051.1, AMJ83068.1, AMJ83265.1, AMJ83472.1, AMJ84792.1, AMJ84804.1
Mixed, incl. Enzyme activator activity, and Protein of unknown function DUF350: AMJ80956.1, yihI, AMJ81338.1, AMJ84638.1, AMJ81813.1, AMJ81814.1, AMJ82943.1, AMJ83003.1, AMJ83472.1, AMJ84804.1
Mixed, incl. Enzyme activator activity, and Sequence-specific DNA binding: AMJ80956.1, yihI, AMJ81338.1, AMJ82943.1, AMJ83003.1
Mostly uncharacterized, incl. Protein adenylylation, and Serine aminopeptidase, S33: AMJ80952.1, AMJ81395.1, AMJ82315.1, AMJ82520.1, AMJ82609.1, AMJ82713.1, AMJ82769.1, AMJ83051.1, AMJ83068.1, AMJ83265.1, AMJ84792.1
Mixed, incl. Protein adenylylation, and Kinase: AMJ80952.1, AMJ81395.1, AMJ82315.1, AMJ82713.1, AMJ82769.1, AMJ83265.1
Aminoacyl-tRNA synthetase, class Ia, anticodon-binding: argS, leuS, metG, ileS, proS
Peptidoglycan binding, and Secondary metabolite biosynthetic process: AMJ83189.1, AMJ83190.1, truA, AMJ83194.1, AMJ84198.1
Mostly uncharacterized, incl. Protein of unknown function, DUF, and Regulation of fatty acid metabolic process: AMJ81352.1, AMJ81392.1, AMJ81420.1, AMJ81496.1, AMJ81497.1, AMJ81498.1, mutH, syd, AMJ82140.1, AMJ82141.1, AMJ82142.1, AMJ82338.1, AMJ82676.1, AMJ82750.1, AMJ82751.1, AMJ82763.1, AMJ82802.1, AMJ82803.1, AMJ82804.1, AMJ82887.1, AMJ83075.1, AMJ83222.1, fadR, rraB, AMJ83956.1, AMJ84203.1, AMJ84210.1, AMJ84217.1, AMJ84218.1, slyX
Mostly uncharacterized, incl. Protein of unknown function, DUF, and Regulation of fatty acid metabolic process: AMJ81352.1, AMJ81392.1, AMJ81420.1, mutH, syd, AMJ82338.1, AMJ82676.1, AMJ82750.1, AMJ82751.1, AMJ82763.1, AMJ82802.1, AMJ82803.1, AMJ82804.1, AMJ82887.1, AMJ83075.1, AMJ83222.1, fadR, rraB, AMJ83956.1, AMJ84203.1, AMJ84210.1, AMJ84217.1, AMJ84218.1, slyX
Mixed, incl. Protein of unknown function, DUF, and Regulation of fatty acid metabolic process: AMJ81352.1, AMJ81392.1, mutH, syd, AMJ82338.1, AMJ82676.1, AMJ82750.1, AMJ82751.1, AMJ82802.1, AMJ82803.1, AMJ82804.1, AMJ82887.1, AMJ83075.1, fadR, rraB, AMJ83956.1, AMJ84203.1, AMJ84210.1
Mixed, incl. Regulation of fatty acid metabolic process, and Ribbon-helix-helix: AMJ81392.1, syd, AMJ82338.1, AMJ82676.1, AMJ82802.1, AMJ82803.1, AMJ82804.1, fadR, rraB, AMJ83956.1, AMJ84203.1, AMJ84210.1
Mixed, incl. Nuclease inhibitor activity, and Regulation of organelle organization: syd, AMJ82676.1, rraB, AMJ84203.1, AMJ84210.1
Mixed, incl. NAD kinase, and Aspartic peptidase, active site: AMJ83223.1, AMJ83224.1, AMJ83225.1, AMJ83226.1, AMJ83227.1, AMJ83228.1
Mostly uncharacterized, incl. Ion channel, and pfkB family carbohydrate kinase: AMJ84774.1, AMJ83416.1, AMJ83417.1, AMJ84775.1, AMJ83418.1, AMJ83419.1, AMJ84776.1, AMJ83420.1, AMJ83421.1, AMJ83422.1, rbsK, AMJ83607.1, AMJ84592.1, AMJ84593.1, AMJ84594.1, AMJ84596.1, AMJ84600.1
Mixed, incl. Ion channel, and Protein of unknown function DUF350: AMJ84774.1, AMJ83416.1, AMJ83417.1, AMJ84775.1, AMJ83418.1, AMJ83419.1, AMJ84776.1, AMJ83420.1, AMJ83421.1, AMJ83422.1
Mixed, incl. Ion channel, and PspA/IM30: AMJ84774.1, AMJ83416.1, AMJ83417.1, AMJ84775.1, AMJ83418.1
Mixed, incl. Flavodoxin, and Primosome complex: AMJ84592.1, AMJ84593.1, AMJ84594.1, AMJ84596.1, AMJ84600.1
Mostly uncharacterized, incl. Glycosyl transferase family 2, and Hydroxymethylglutaryl-coenzyme A reductase: AMJ81281.1, AMJ81616.1, AMJ81624.1, AMJ81791.1, AMJ81792.1, AMJ81793.1, AMJ81794.1, AMJ81795.1, AMJ81796.1, AMJ81797.1, AMJ81799.1, AMJ81800.1, AMJ83166.1, AMJ83167.1, AMJ83236.1, AMJ83237.1, AMJ83241.1, AMJ84087.1, AMJ84107.1, AMJ84118.1, AMJ84119.1, AMJ84120.1, AMJ84121.1, AMJ84122.1, AMJ84123.1, AMJ84124.1, AMJ84189.1, AMJ84411.1
Mixed, incl. Glycosyl transferase family 2, and Polysaccharide transport: AMJ81791.1, AMJ81792.1, AMJ81793.1, AMJ81794.1, AMJ81795.1, AMJ81796.1, AMJ81797.1, AMJ84087.1, AMJ84107.1, AMJ84118.1, AMJ84119.1, AMJ84120.1, AMJ84121.1, AMJ84122.1, AMJ84123.1, AMJ84124.1
Polysaccharide transport, and ABC-2 type transporter: AMJ81793.1, AMJ81794.1, AMJ81795.1, AMJ81796.1, AMJ81797.1
Mixed, incl. Glycosyl transferase family 2, and Glycosyltransferase activity: AMJ84119.1, AMJ84120.1, AMJ84121.1, AMJ84122.1, AMJ84123.1, AMJ84124.1
Mixed, incl. Hydroxymethylglutaryl-coenzyme A reductase, and Glycosyltransferase 2-like: AMJ81281.1, AMJ81616.1, AMJ81624.1, AMJ81799.1, AMJ81800.1, AMJ83166.1, AMJ83167.1, AMJ83236.1, AMJ83237.1, AMJ83241.1, AMJ84189.1, AMJ84411.1
Glycosyltransferase 2-like, and EamA domain: AMJ81281.1, AMJ81616.1, AMJ81799.1, AMJ81800.1, AMJ84411.1
Hydroxymethylglutaryl-coenzyme A reductase, and Protein of unknown function DUF445: AMJ81624.1, AMJ83236.1, AMJ83237.1, AMJ83241.1, AMJ84189.1
Mixed, incl. Protein secretion by the type II secretion system, and Pilus organization: AMJ80968.1, AMJ84621.1, AMJ81356.1, AMJ81357.1, AMJ81358.1, AMJ81359.1, AMJ81360.1, AMJ82084.1, AMJ82335.1, AMJ82336.1, AMJ82337.1, AMJ83302.1, AMJ84768.1, AMJ83347.1, AMJ83348.1, AMJ83349.1, AMJ83350.1, AMJ83351.1, AMJ83352.1, AMJ83353.1, AMJ83354.1, AMJ83355.1, AMJ84769.1, AMJ83628.1, AMJ83629.1, AMJ83630.1, AMJ83671.1, AMJ83672.1, AMJ83673.1, AMJ83674.1, AMJ83676.1, AMJ83677.1, HslO, AMJ84421.1, AMJ84422.1, AMJ84855.1, AMJ84423.1, AMJ84424.1, AMJ84425.1, AMJ84426.1, AMJ84856.1, AMJ84427.1, AMJ84857.1, AMJ84428.1, AMJ84429.1, AMJ84430.1
Mixed, incl. Protein secretion by the type II secretion system, and Pilus organization: AMJ80968.1, AMJ84621.1, AMJ81356.1, AMJ81357.1, AMJ81358.1, AMJ81359.1, AMJ81360.1, AMJ82084.1, AMJ82335.1, AMJ82336.1, AMJ82337.1, AMJ83302.1, AMJ84768.1, AMJ83352.1, AMJ83353.1, AMJ83354.1, AMJ83355.1, AMJ84769.1, AMJ83628.1, AMJ83629.1, AMJ83630.1, AMJ83671.1, AMJ83672.1, AMJ83673.1, AMJ83674.1, AMJ83676.1, AMJ83677.1, HslO, AMJ84421.1, AMJ84422.1, AMJ84855.1, AMJ84423.1, AMJ84424.1, AMJ84425.1, AMJ84426.1, AMJ84856.1, AMJ84427.1, AMJ84857.1, AMJ84428.1, AMJ84429.1, AMJ84430.1
Mixed, incl. Protein secretion by the type II secretion system, and Pilus assembly: AMJ80968.1, AMJ84621.1, AMJ81356.1, AMJ81357.1, AMJ81358.1, AMJ81359.1, AMJ81360.1, AMJ82084.1, AMJ82335.1, AMJ82336.1, AMJ82337.1, AMJ84768.1, AMJ83352.1, AMJ83353.1, AMJ83354.1, AMJ83355.1, AMJ84769.1, AMJ83628.1, AMJ83629.1, AMJ83630.1, HslO, AMJ84421.1, AMJ84422.1, AMJ84855.1, AMJ84423.1, AMJ84424.1, AMJ84425.1, AMJ84426.1, AMJ84856.1, AMJ84427.1, AMJ84857.1, AMJ84428.1, AMJ84429.1, AMJ84430.1
Pilus assembly, and Pilus: AMJ80968.1, AMJ84621.1, AMJ81356.1, AMJ81357.1, AMJ81358.1, AMJ81359.1, AMJ81360.1, AMJ84768.1, AMJ83352.1, AMJ83353.1, AMJ83354.1, AMJ83355.1, AMJ84769.1, AMJ83628.1, AMJ83629.1, AMJ83630.1
Mixed, incl. Pilus, and Type IV pilus assembly: AMJ80968.1, AMJ84621.1, AMJ81356.1, AMJ81357.1, AMJ81358.1, AMJ81359.1, AMJ81360.1, AMJ83628.1, AMJ83629.1, AMJ83630.1
Type IV pilus, and Type IV pilus assembly: AMJ81356.1, AMJ81357.1, AMJ81358.1, AMJ81359.1, AMJ81360.1
Type IV pilus assembly, and Type IV pilus-dependent motility: AMJ83352.1, AMJ83353.1, AMJ83354.1, AMJ83355.1, AMJ84769.1
